Glycosylphosphatidylinositol-anchor biosynthesis in Stieleria maiorica

Class: Glycolipid biosynthesis. Proteins placed by automatic annotation (unreviewed entries).

Other members. Genes: Mal15_59790 (A0A5B9MS57)
